Transport in unclassified Christensenellaceae-Catabacteriaceae (metagenomic species pangenome msp_0298)
Subsystem of Gut microbiome atlas model msp_0298, a genome-scale metabolic model of unclassified Christensenellaceae-Catabacteriaceae (metagenomic species pangenome msp_0298). It holds 155 reactions.
The model file names no subsystems; reactions are grouped by the subsystem or pathway that their identifiers have in BiGG, VMH, KEGG or MetaCyc, so a group may be only a fragment of its pathway.

reaction | equation | compartment | EC | gene rule | PMID
t_Cl | Cl- [boundary] ⇌ Cl- [cytosol] | several | - | - | -
t_Sulfate | Sulfate [boundary] ⇌ Sulfate [cytosol] | several | - | - | -
t_Cu2+ | Cu2+ [boundary] ⇌ Cu2+ [cytosol] | several | - | - | -
t_Mg | Mg [boundary] ⇌ Mg [cytosol] | several | - | - | -
t_Ca2+ | Ca2+ [boundary] ⇌ Ca2+ [cytosol] | several | - | - | -
t_NH3 | NH3 [boundary] ⇌ NH3 [cytosol] | several | - | - | -
t_H2O | H2O [boundary] ⇌ H2O [cytosol] | several | - | - | -
t_Biomass | Biomass [boundary] ⇌ Biomass [cytosol] | several | - | - | -
t_Butyrate | Butyrate [boundary] ⇌ Butyrate [cytosol] | several | - | - | -
t_D-Lactate | D-Lactate [boundary] ⇌ D-Lactate [cytosol] | several | - | - | -
t_Ethanol | Ethanol [boundary] ⇌ Ethanol [cytosol] | several | - | - | -
t_Formate | Formate [boundary] ⇌ Formate [cytosol] | several | - | - | -
t_H2 | H2 [boundary] ⇌ H2 [cytosol] | several | - | - | -
t_Phosphate | Phosphate [boundary] ⇌ Phosphate [cytosol] | several | - | - | -
t_Propionate | Propionate [boundary] ⇌ Propionate [cytosol] | several | - | - | -
t_O2 | O2 [boundary] ⇌ O2 [cytosol] | several | - | - | -
t_D-Glucose | D-Glucose [boundary] ⇌ D-Glucose [cytosol] | several | - | - | -
t_CO2 | CO2 [boundary] ⇌ CO2 [cytosol] | several | - | - | -
t_Acetate | Acetate [boundary] ⇌ Acetate [cytosol] | several | - | - | -
t_Succinate | Succinate [boundary] ⇌ Succinate [cytosol] | several | - | - | -
t_H2S | H2S [boundary] ⇌ H2S [cytosol] | several | - | - | -
t_Fe2 | Fe2+ [boundary] ⇌ Fe2+ [cytosol] | several | - | - | -
t_fe3 | fe3 [boundary] ⇌ fe3 [cytosol] | several | - | - | -
t_Acetaldehyde | Acetaldehyde [boundary] ⇌ Acetaldehyde [cytosol] | several | - | - | -
t_Adenosine | Adenosine [boundary] ⇌ Adenosine [cytosol] | several | - | - | -
t_AMP | AMP [boundary] ⇌ AMP [cytosol] | several | - | - | -
t_Amylotriose | Amylotriose [boundary] ⇌ Amylotriose [cytosol] | several | - | - | -
t_BIOT | BIOT [boundary] ⇌ BIOT [cytosol] | several | - | - | -
t_Choline | Choline [boundary] ⇌ Choline [cytosol] | several | - | - | -
t_Cytidine | Cytidine [boundary] ⇌ Cytidine [cytosol] | several | - | - | -
t_Cytosine | Cytosine [boundary] ⇌ Cytosine [cytosol] | several | - | - | -
t_DAlanine | D-Alanine [boundary] ⇌ D-Alanine [cytosol] | several | - | - | -
t_Deoxyadenosine | Deoxyadenosine [boundary] ⇌ Deoxyadenosine [cytosol] | several | - | - | -
t_Deoxycytidine | Deoxycytidine [boundary] ⇌ Deoxycytidine [cytosol] | several | - | - | -
t_Deoxyguanosine | Deoxyguanosine [boundary] ⇌ Deoxyguanosine [cytosol] | several | - | - | -
t_Deoxyinosine | Deoxyinosine [boundary] ⇌ Deoxyinosine [cytosol] | several | - | - | -
t_Deoxyuridine | Deoxyuridine [boundary] ⇌ Deoxyuridine [cytosol] | several | - | - | -
t_DRibose | D-Ribose [boundary] ⇌ D-Ribose [cytosol] | several | - | - | -
t_DSerine | D-Serine [boundary] ⇌ D-Serine [cytosol] | several | - | - | -
t_GLUM | GLUM [boundary] ⇌ GLUM [cytosol] | several | - | - | -
t_Glycerol | Glycerol [boundary] ⇌ Glycerol [cytosol] | several | - | - | -
t_GSH | GSH [boundary] ⇌ GSH [cytosol] | several | - | - | -
t_Guanine | Guanine [boundary] ⇌ Guanine [cytosol] | several | - | - | -
t_H2S2O3 | H2S2O3 [boundary] ⇌ H2S2O3 [cytosol] | several | - | - | -
t_Heme | Heme [boundary] ⇌ Heme [cytosol] | several | - | - | -
t_Homocysteine | Homocysteine [boundary] ⇌ Homocysteine [cytosol] | several | - | - | -
t_HYXN | HYXN [boundary] ⇌ HYXN [cytosol] | several | - | - | -
t_Inosine | Inosine [boundary] ⇌ Inosine [cytosol] | several | - | - | -
t_LACT | LACT [boundary] ⇌ LACT [cytosol] | several | - | - | -
t_LAlanine | L-Alanine [boundary] ⇌ L-Alanine [cytosol] | several | - | - | -
t_LArabinose | L-Arabinose [boundary] ⇌ L-Arabinose [cytosol] | several | - | - | -
t_LArginine | L-Arginine [boundary] ⇌ L-Arginine [cytosol] | several | - | - | -
t_LAsparagine | L-Asparagine [boundary] ⇌ L-Asparagine [cytosol] | several | - | - | -
t_LAspartate | L-Aspartate [boundary] ⇌ L-Aspartate [cytosol] | several | - | - | -
t_LCysteine | L-Cysteine [boundary] ⇌ L-Cysteine [cytosol] | several | - | - | -
t_LGlutamate | L-Glutamate [boundary] ⇌ L-Glutamate [cytosol] | several | - | - | -
t_LGlutamine | L-Glutamine [boundary] ⇌ L-Glutamine [cytosol] | several | - | - | -
t_LHistidine | L-Histidine [boundary] ⇌ L-Histidine [cytosol] | several | - | - | -
t_LInositol | L-Inositol [boundary] ⇌ L-Inositol [cytosol] | several | - | - | -
t_LIsoleucine | L-Isoleucine [boundary] ⇌ L-Isoleucine [cytosol] | several | - | - | -
t_LLeucine | L-Leucine [boundary] ⇌ L-Leucine [cytosol] | several | - | - | -
t_LLysine | L-Lysine [boundary] ⇌ L-Lysine [cytosol] | several | - | - | -
t_LMethionine | L-Methionine [boundary] ⇌ L-Methionine [cytosol] | several | - | - | -
t_LPhenylalanine | L-Phenylalanine [boundary] ⇌ L-Phenylalanine [cytosol] | several | - | - | -
t_LThreonine | L-Threonine [boundary] ⇌ L-Threonine [cytosol] | several | - | - | -
t_LTryptophan | L-Tryptophan [boundary] ⇌ L-Tryptophan [cytosol] | several | - | - | -
t_LTyrosine | L-Tyrosine [boundary] ⇌ L-Tyrosine [cytosol] | several | - | - | -
t_LValine | L-Valine [boundary] ⇌ L-Valine [cytosol] | several | - | - | -
t_Maltose | Maltose [boundary] ⇌ Maltose [cytosol] | several | - | - | -
t_Niacin | Niacin [boundary] ⇌ Niacin [cytosol] | several | - | - | -
t_Ornithine | Ornithine [boundary] ⇌ Ornithine [cytosol] | several | - | - | -
t_PPi | PPi [boundary] ⇌ PPi [cytosol] | several | - | - | -
t_Pyridoxol | Pyridoxol [boundary] ⇌ Pyridoxol [cytosol] | several | - | - | -
t_XAN | XAN [boundary] ⇌ XAN [cytosol] | several | - | - | -
t_5Deoxyadenosine | 5'-Deoxyadenosine [boundary] ⇌ 5'-Deoxyadenosine [cytosol] | several | - | - | -
t_Acetoacetate | Acetoacetate [boundary] ⇌ Acetoacetate [cytosol] | several | - | - | -
t_Carnosine | Carnosine [boundary] ⇌ Carnosine [cytosol] | several | - | - | -
t_Citrate | Citrate [boundary] ⇌ Citrate [cytosol] | several | - | - | -
t_CysGly | Cys-Gly [boundary] ⇌ Cys-Gly [cytosol] | several | - | - | -
t_Glycine | Glycine [boundary] ⇌ Glycine [cytosol] | several | - | - | -
t_Glycolaldehyde | Glycolaldehyde [boundary] ⇌ Glycolaldehyde [cytosol] | several | - | - | -
t_LProline | L-Proline [boundary] ⇌ L-Proline [cytosol] | several | - | - | -
t_Maltohexaose | Maltohexaose [boundary] ⇌ Maltohexaose [cytosol] | several | - | - | -
t_Methanol | Methanol [boundary] ⇌ Methanol [cytosol] | several | - | - | -
t_NAcetylDglucosamine | N-Acetyl-D-glucosamine [boundary] ⇌ N-Acetyl-D-glucosamine [cytosol] | several | - | - | -
t_PM | PM [boundary] ⇌ PM [cytosol] | several | - | - | -
t_Putrescine | Putrescine [boundary] ⇌ Putrescine [cytosol] | several | - | - | -
t_Pyridoxal | Pyridoxal [boundary] ⇌ Pyridoxal [cytosol] | several | - | - | -
t_Riboflavin | Riboflavin [boundary] ⇌ Riboflavin [cytosol] | several | - | - | -
t_Sorbitol | Sorbitol [boundary] ⇌ Sorbitol [cytosol] | several | - | - | -
t_Spermidine | Spermidine [boundary] ⇌ Spermidine [cytosol] | several | - | - | -
t_Sucrose | Sucrose [boundary] ⇌ Sucrose [cytosol] | several | - | - | -
t_Taurine | Taurine [boundary] ⇌ Taurine [cytosol] | several | - | - | -
t_Thiamin | Thiamin [boundary] ⇌ Thiamin [cytosol] | several | - | - | -
t_Thymidine | Thymidine [boundary] ⇌ Thymidine [cytosol] | several | - | - | -
t_Thyminose | Thyminose [boundary] ⇌ Thyminose [cytosol] | several | - | - | -
t_TRHL | TRHL [boundary] ⇌ TRHL [cytosol] | several | - | - | -
t_Uracil | Uracil [boundary] ⇌ Uracil [cytosol] | several | - | - | -
t_Uridine | Uridine [boundary] ⇌ Uridine [cytosol] | several | - | - | -
t_Mn2+ | Mn2+ [boundary] ⇌ Mn2+ [cytosol] | several | - | - | -
t_Formaldehyde | Formaldehyde [boundary] ⇌ Formaldehyde [cytosol] | several | - | - | -
t_Fumarate | Fumarate [boundary] ⇌ Fumarate [cytosol] | several | - | - | -
t_Adenine | Adenine [boundary] ⇌ Adenine [cytosol] | several | - | - | -
t_Nicotinamide | Nicotinamide [boundary] ⇌ Nicotinamide [cytosol] | several | - | - | -
t_Co2+ | Co2+ [boundary] ⇌ Co2+ [cytosol] | several | - | - | -
t_D-Glutamate | D-Glutamate [boundary] ⇌ D-Glutamate [cytosol] | several | - | - | -
t_Nitrate | Nitrate [boundary] ⇌ Nitrate [cytosol] | several | - | - | -
t_Chorismate | Chorismate [boundary] ⇌ Chorismate [cytosol] | several | - | - | -
t_Folate | Folate [boundary] ⇌ Folate [cytosol] | several | - | - | -
t_N-Acetyl-D-mannosamine | N-Acetyl-D-mannosamine [boundary] ⇌ N-Acetyl-D-mannosamine [cytosol] | several | - | - | -
t_Siroheme | Siroheme [boundary] ⇌ Siroheme [cytosol] | several | - | - | -
t_Selenate | Selenate [boundary] ⇌ Selenate [cytosol] | several | - | - | -
t_Menaquinone 7 | Menaquinone 7 [boundary] ⇌ Menaquinone 7 [cytosol] | several | - | - | -
rxn13727: NADH dehydrogenase (menaquinone-7 & 4 protons) | NADH [cytosol] + 5 H+ [cytosol] + Menaquinone 7 [cytosol] → NAD [cytosol] + mql7 [cytosol] + 4 H+ [extracellularC] | several | 1.6.5.3 | - | -
rxn12665: NADH dehydrogenase (Menaquinone 7 & 2 protons) | NADH [cytosol] + 3 H+ [cytosol] + Menaquinone 7 [cytosol] → NAD [cytosol] + mql7 [cytosol] + 2 H+ [extracellularC] | several | - | - | -
t_2-Demethylmenaquinone 8 | 2-Demethylmenaquinone 8 [boundary] ⇌ 2-Demethylmenaquinone 8 [cytosol] | several | - | - | -
rxn08974: NADH dehydrogenase (demethylmenaquinone-8 & 3 protons) (periplasm) | NADH [cytosol] + 2-Demethylmenaquinone 8 [cytosol] + H+ [extracellularC] → NAD [cytosol] + 2-Demethylmenaquinol 8 [cytosol] | several | 1.6.5.3 | - | -
rxn10124: NADH dehydrogenase (demethylmenaquinone-8 & 2.8 protons) | NADH [cytosol] + 3.8 H+ [cytosol] + 2-Demethylmenaquinone 8 [cytosol] → NAD [cytosol] + 2-Demethylmenaquinol 8 [cytosol] + 2.8 H+ [extracellularC] | several | 1.6.5.3 | - | -
t_Menaquinone 8 | Menaquinone 8 [boundary] ⇌ Menaquinone 8 [cytosol] | several | - | - | -
rxn08973: NADH dehydrogenase (menaquinone-8 & 3 protons) (periplasm) | NADH [cytosol] + 4 H+ [cytosol] + Menaquinone 8 [cytosol] → NAD [cytosol] + Menaquinol 8 [cytosol] + 3 H+ [extracellularC] | several | 1.6.5.3 | - | -
rxn10123: NADH dehydrogenase (menaquinone-8 & 2 protons) | NADH [cytosol] + 3 H+ [cytosol] + Menaquinone 8 [cytosol] → NAD [cytosol] + Menaquinol 8 [cytosol] + 2 H+ [extracellularC] | several | 1.6.5.3 | - | -
t_Ubiquinone-8 | Ubiquinone-8 [boundary] ⇌ Ubiquinone-8 [cytosol] | several | - | - | -
t_2-Oxobutyrate | 2-Oxobutyrate [boundary] ⇌ 2-Oxobutyrate [cytosol] | several | - | - | -
t_Neu5Ac | Neu5Ac [boundary] ⇌ Neu5Ac [cytosol] | several | - | - | -
t_Glycerol-3-phosphate | Glycerol-3-phosphate [boundary] ⇌ Glycerol-3-phosphate [cytosol] | several | - | - | -
t_H+ | H+ [boundary] ⇌ H+ [cytosol] | several | - | - | -
t_Nicotinamide ribonucleotide | Nicotinamide ribonucleotide [boundary] ⇌ Nicotinamide ribonucleotide [cytosol] | several | - | - | -
t_PAN | PAN [boundary] ⇌ PAN [cytosol] | several | - | - | -
t_Pyridoxal phosphate | Pyridoxal phosphate [boundary] ⇌ Pyridoxal phosphate [cytosol] | several | - | - | -
t_Zn2+ | Zn2+ [boundary] ⇌ Zn2+ [cytosol] | several | - | - | -
t_1,2-Diacyl-sn-glycerol dioctadecanoyl | 1,2-Diacyl-sn-glycerol dioctadecanoyl [boundary] ⇌ 1,2-Diacyl-sn-glycerol dioctadecanoyl [cytosol] | several | - | - | -
t_meso-2,6-Diaminopimelate | meso-2,6-Diaminopimelate [boundary] ⇌ meso-2,6-Diaminopimelate [cytosol] | several | - | - | -
t_L-Serine | L-Serine [boundary] ⇌ L-Serine [cytosol] | several | - | - | -
t_D-Fructose | D-Fructose [boundary] ⇌ D-Fructose [cytosol] | several | - | - | -
t_D-Mannose | D-Mannose [boundary] ⇌ D-Mannose [cytosol] | several | - | - | -
t_D-Mannitol | D-Mannitol [boundary] ⇌ D-Mannitol [cytosol] | several | - | - | -
t_L-Rhamnose | L-Rhamnose [boundary] ⇌ L-Rhamnose [cytosol] | several | - | - | -
t_beta D-Galactose | beta D-Galactose [boundary] ⇌ beta D-Galactose [cytosol] | several | - | - | -
t_L-Fucose | L-Fucose [boundary] ⇌ L-Fucose [cytosol] | several | - | - | -
t_Arabinan | Arabinan [boundary] ⇌ Arabinan [cytosol] | several | - | - | -
t_Starch | Starch [boundary] ⇌ Starch [cytosol] | several | - | - | -
t_octanoate | octanoate [boundary] ⇌ octanoate [cytosol] | several | - | - | -
t_Melibiose | Melibiose [boundary] ⇌ Melibiose [cytosol] | several | - | - | -
t_Amylose | Amylose [boundary] ⇌ Amylose [cytosol] | several | - | - | -
t_Raffinose_Melitose | Melitose [boundary] ⇌ Melitose [cytosol] | several | - | - | -
t_Isovaleric_acid | Isovaleric acid [boundary] ⇌ Isovaleric acid [cytosol] | several | - | - | -
t_H2O2 | H2O2 [boundary] ⇌ H2O2 [cytosol] | several | - | - | -
t_Nitric_oxide | NO [boundary] ⇌ NO [cytosol] | several | - | - | -
rxn08972: NADH dehydrogenase (ubiquinone-8 & 3 protons) (periplasm) | NADH [cytosol] + 4 H+ [cytosol] + Ubiquinone-8 [cytosol] → NAD [cytosol] + Ubiquinol-8 [cytosol] + 3 H+ [extracellularC] | several | 1.6.5.3 | - | -
rxn06111: NADH:ubiquinone oxidoreductase | QH2 [cytosol] → Q [cytosol] + 2 H+ [extracellularC] | several | 1.6.5.3, 1.6.99.3 | - | -
rxn13726: NADH dehydrogenase (ubiquinone-8 & 4 protons) | NADH [cytosol] + 5 H+ [cytosol] + Ubiquinone-8 [cytosol] → NAD [cytosol] + Ubiquinol-8 [cytosol] + 4 H+ [extracellularC] | several | 1.6.5.3 | - | -
rxn13729: NADH dehydrogenase (methylmenaquinone-7 & 4 protons) | NADH [cytosol] + 5 H+ [cytosol] + methylmenaquinone 7 [cytosol] → NAD [cytosol] + methymenaquinol 7 [cytosol] + 4 H+ [extracellularC] | several | 1.6.5.3 | - | -
rxn09694: ATPase, cytosolic | H2O [cytosol] + ATP [cytosol] → ADP [cytosol] + Phosphate [cytosol] + H+ [extracellularC] | several | 3.6.3.6 | - | -
rxn10122: NADH dehydrogenase (ubiquinone-8 & 3.5 protons) | NADH [cytosol] + 4.5 H+ [cytosol] + Ubiquinone-8 [cytosol] → NAD [cytosol] + Ubiquinol-8 [cytosol] + 3.5 H+ [extracellularC] | several | 1.6.5.3 | - | -
t_Sulfite | Sulfite [boundary] ⇌ Sulfite [cytosol] | several | - | - | -